Glycerolipid metabolism - Erigeron canadensis (horseweed)
KEGG pathway ecad00561
Organism: Erigeron canadensis (horseweed) (Eukaryotes > Plants > Eudicots > Daisy family)
The steps and any description are KEGG's general ones. This genome's genes are matched to them by orthology.
Class: Metabolism > Lipid metabolism

Triacylglycerol biosynthesis (module M00089, complete in this genome):
(1) sn-Glycerol 3-phosphate => 1-Acyl-sn-glycerol 3-phosphate. sn-Glycerol 3-phosphate + Acyl-CoA <=> 1-Acyl-sn-glycerol 3-phosphate + CoA (R00851, EC 2.3.1.15). Catalysed by glycerol-3-phosphate O-acyltransferase: 122599448; glycerol-3-phosphate O-acyltransferase 3/4: 122584767, 122593823; glycerol-3-phosphate acyltransferase: 122585933, 122588095, 122588096, 122592635, 122593745, 122596192, 122605361, 122607006, 122607032.
(2) 1-Acyl-sn-glycerol 3-phosphate => Phosphatidate. Phosphatidate + CoA <=> 1-Acyl-sn-glycerol 3-phosphate + Acyl-CoA (R02241, EC 2.3.1.51). Catalysed by 1-acyl-sn-glycerol-3-phosphate acyltransferase: 122603363; lysocardiolipin and lysophospholipid acyltransferase: 122589407, 122596417, 122607146; lysophospholipid acyltransferase: 122580235, 122580716; lysophosphatidic acid acyltransferase / lysophosphatidylinositol acyltransferase: 122582395, 122604791, 122604792, 122606739; TAG lipase / steryl ester hydrolase / phospholipase A2 / LPA acyltransferase: 122582236, 122594377.
(3) Phosphatidate => 1,2-Diacyl-sn-glycerol. Phosphatidate + H2O <=> 1,2-Diacyl-sn-glycerol + Orthophosphate (R02239, EC 3.1.3.4). Catalysed by phosphatidate phosphatase LPIN: 122581913, 122586596, 122607891; diacylglycerol diphosphate phosphatase / phosphatidate phosphatase: 122578917, 122585025, 122589788, 122589993, 122596232, 122604678.
(4) 1,2-Diacyl-sn-glycerol => Triacylglycerol. Triacylglycerol + CoA <=> 1,2-Diacyl-sn-glycerol + Acyl-CoA (R02251, EC 2.3.1.20). Catalysed by diacylglycerol O-acyltransferase 1: 122595669; diacylglycerol O-acyltransferase 2, plant: 122588519, 122605038, 122605961; diacylglycerol O-acyltransferase 3, plant: 122611267; diacylglycerol/phytol O-acyltransferase: 122586580, 122588686, 122603011.

Acylglycerol degradation (module M00098, complete in this genome):
(1) Triacylglycerol => 1,2-Diacyl-sn-glycerol. Triacylglycerol + H2O <=> 1,2-Diacyl-sn-glycerol + Fatty acid (R02250, EC 3.1.1.3). Catalysed by TAG lipase / steryl ester hydrolase / phospholipase A2 / LPA acyltransferase: 122582236, 122594377.
(2) 1,2-Diacyl-sn-glycerol => 1-Acylglycerol. 1,2-Diacyl-sn-glycerol + H2O <=> 1-Acylglycerol + Fatty acid (R02687, EC 3.1.1.3). Catalysed by TAG lipase / steryl ester hydrolase / phospholipase A2 / LPA acyltransferase: 122582236, 122594377.
(3) 1-Acylglycerol => Glycerol. 1-Acylglycerol + H2O <=> Glycerol + Fatty acid (R01351, EC 3.1.1.23). Catalysed by acylglycerol lipase: 122596175, 122598364.

Sulfoquinovosyldiacylglycerol (SQDG) biosynthesis, glucose-1P => SQDG (module M01048, complete in this genome):
(1) D-Glucose 1-phosphate => UDP-glucose. UTP + D-Glucose 1-phosphate <=> Diphosphate + UDP-glucose (R00289, EC 2.7.7.9). Catalysed by UTP---glucose-1-phosphate uridylyltransferase: 122602809.
(2) UDP-glucose => UDP-6-sulfoquinovose. UDP-glucose + Sulfite <=> UDP-6-sulfoquinovose + H2O (R05775, EC 3.13.1.1). Catalysed by UDP-sulfoquinovose synthase: 122578984.
(3) UDP-6-sulfoquinovose + 1,2-Diacyl-sn-glycerol => Sulfoquinovosyldiacylglycerol. UDP-6-sulfoquinovose + 1,2-Diacyl-sn-glycerol <=> Sulfoquinovosyldiacylglycerol + UDP (R06867). Catalysed by sulfoquinovosyltransferase: 122581394, 122606846.

Further reactions:
  sn-Glycerol 3-phosphate => Glycerol. sn-Glycerol 3-phosphate + H2O <=> Glycerol + Orthophosphate (R00841, EC 3.1.3.21). Catalysed by (DL)-glycerol-3-phosphatase: 122592482.
  Glycerol => sn-Glycerol 3-phosphate. ATP + Glycerol <=> ADP + sn-Glycerol 3-phosphate (R00847, EC 2.7.1.30). Catalysed by glycerol kinase: 122606802.
  1,2-Diacyl-sn-glycerol => Phosphatidate. ATP + 1,2-Diacyl-sn-glycerol <=> ADP + Phosphatidate (R02240, EC 2.7.1.107). Catalysed by diacylglycerol kinase (ATP): 122579039, 122579224, 122590045, 122592688, 122597945, 122598451, 122599277.
  1,2-Diacyl-3-beta-D-galactosyl-sn-glycerol => Digalactosyl-diacylglycerol. 1,2-Diacyl-3-beta-D-galactosyl-sn-glycerol + UDP-alpha-D-galactose <=> Digalactosyl-diacylglycerol + UDP (R04469, EC 2.4.1.241). Catalysed by digalactosyldiacylglycerol synthase: 122581090, 122594186.
  Digalactosyl-diacylglycerol => 1,2-Diacyl-3-beta-D-galactosyl-sn-glycerol. Digalactosyl-diacylglycerol + H2O <=> 1,2-Diacyl-3-beta-D-galactosyl-sn-glycerol + D-Galactose (R04470, EC 3.2.1.22). Catalysed by alpha-galactosidase: 122580685, 122586956, 122606147.
  1,2-Diacyl-3-beta-D-galactosyl-sn-glycerol => 1,2-Diacyl-3-O-[beta-D-galactosyl-(1->6)-beta-D-galactosyl]-sn-glycerol. 2 1,2-Diacyl-3-beta-D-galactosyl-sn-glycerol <=> 1,2-Diacyl-3-O-[beta-D-galactosyl-(1->6)-beta-D-galactosyl]-sn-glycerol + 1,2-Diacyl-sn-glycerol (R04472, EC 2.4.1.184). Catalysed by galactolipid galactosyltransferase: 122578733, 122611100.
  1,2-Diacyl-sn-glycerol => 1,2-Diacyl-3-beta-D-galactosyl-sn-glycerol. UDP-alpha-D-galactose + 1,2-Diacyl-sn-glycerol <=> UDP + 1,2-Diacyl-3-beta-D-galactosyl-sn-glycerol (R02691, EC 2.4.1.46). Catalysed by 1,2-diacylglycerol 3-beta-galactosyltransferase: 122599393, 122600251.
  1,2-Diacyl-sn-glycerol => Triacylglycerol. Phospholipid + 1,2-Diacyl-sn-glycerol <=> Lysophospholipid + Triacylglycerol (R05333, EC 2.3.1.158). Catalysed by phospholipid:diacylglycerol acyltransferase: 122595117, 122595250, 122603264, 122607890.
  D-Glyceraldehyde <=> D-Glycerate. D-Glyceraldehyde + NAD+ + H2O <=> D-Glycerate + NADH + H+ (R01752, EC 1.2.1.3). Catalysed by aldehyde dehydrogenase (NAD+): 122586897, 122587403, 122603686, 122603800, 122606729, 122608660, 122611263; aldehyde dehydrogenase family 7 member A1: 122595135.
  D-Glycerate => 3-Phospho-D-glycerate. ATP + D-Glycerate <=> ADP + 3-Phospho-D-glycerate (R01514, EC 2.7.1.31). Catalysed by D-glycerate 3-kinase: 122606715.
  Glycerol <=> D-Glyceraldehyde. Glycerol + NADP+ <=> D-Glyceraldehyde + NADPH + H+ (R01041, EC 1.1.1.2). Catalysed by alcohol dehydrogenase (NADP+): 122579202, 122582724, 122592456, 122595543.

Modules complete in this genome:
  Acylglycerol degradation (M00098)
  Triacylglycerol biosynthesis (M00089)
  Sulfoquinovosyldiacylglycerol (SQDG) biosynthesis, glucose-1P => SQDG (M01048)
